Thiamine diphosphate biosynthesis in Phaeovibrio sulfidiphilus

Class: Cofactor biosynthesis. Proteins placed by automatic annotation (unreviewed entries).

Sub-pathway: thiamine phosphate from 4-amino-2-methyl-5-diphosphomethylpyrimidine and 4-methyl-5-(2-phosphoethyl)-thiazole
Step 1 of 1: thiamine phosphate synthase (EC 2.5.1.3). Genes: thiE (IHV25_09630, A0A8J6YYB4)
  2-[(2R,5Z)-2-carboxy-4-methylthiazol-5(2H)-ylidene]ethyl phosphate + 4-amino-2-methyl-5-(diphosphooxymethyl)pyrimidine + 2 H(+) = thiamine phosphate + CO2 + diphosphate [RHEA:47844]
  2-(2-carboxy-4-methylthiazol-5-yl)ethyl phosphate + 4-amino-2-methyl-5-(diphosphooxymethyl)pyrimidine + 2 H(+) = thiamine phosphate + CO2 + diphosphate [RHEA:47848]
  4-methyl-5-(2-phosphooxyethyl)-thiazole + 4-amino-2-methyl-5-(diphosphooxymethyl)pyrimidine + H(+) = thiamine phosphate + diphosphate [RHEA:22328]

Sub-pathway: thiamine diphosphate from thiamine phosphate
Step 1 of 1: thiamine-phosphate kinase (EC 2.7.4.16). Genes: thiL (IHV25_04025, A0A8J6YL98)
  thiamine phosphate + ATP = thiamine diphosphate + ADP [RHEA:15913]

Not placed at a step:
Member: thiazole synthase (EC 2.8.1.10). Genes: thiS (IHV25_03820, A0A8J7CVW2)
  [ThiS sulfur-carrier protein]-C-terminal-Gly-aminoethanethioate + 2-iminoacetate + 1-deoxy-D-xylulose 5-phosphate = [ThiS sulfur-carrier protein]-C-terminal Gly-Gly + 2-[(2R,5Z)-2-carboxy-4-methylthiazol-5(2H)-ylidene]ethyl phosphate + 2 H2O + H(+) [RHEA:26297]
Other members. Genes: thiD (IHV25_04290, A0A8J6YNY1)
